# Pentose phosphate pathway - Chlorobaculum limnaeum
KEGG pathway clz00030
Organism: Chlorobaculum limnaeum (Prokaryotes > Bacteria > Chlorobiota > Chlorobaculum)
The steps and any description are KEGG's general ones. This genome's genes are matched to them by orthology.
Class: Metabolism > Carbohydrate metabolism

[Pentose phosphate pathway (Pentose phosphate cycle) (module M00004, complete in this genome)]
1) beta-D-Glucose 6-phosphate => D-Glucono-1,5-lactone 6-phosphate. beta-D-Glucose 6-phosphate + NADP+ <=> D-Glucono-1,5-lactone 6-phosphate + NADPH + H+ (R02736, EC 1.1.1.363, 1.1.1.49). Catalysed by glucose-6-phosphate 1-dehydrogenase: BIU88_10200. Alternatively: beta-D-Glucose 6-phosphate + NAD+ <=> D-Glucono-1,5-lactone 6-phosphate + NADH + H+ (R10907, EC 1.1.1.363). Catalysed by glucose-6-phosphate 1-dehydrogenase: BIU88_10200.
2) D-Glucono-1,5-lactone 6-phosphate => 6-Phospho-D-gluconate. D-Glucono-1,5-lactone 6-phosphate + H2O <=> 6-Phospho-D-gluconate (R02035, EC 3.1.1.31). Catalysed by 6-phosphogluconolactonase: BIU88_10180.
3) 6-Phospho-D-gluconate => D-Ribulose 5-phosphate. 6-Phospho-D-gluconate + NADP+ <=> D-Ribulose 5-phosphate + CO2 + NADPH + H+ (R01528, EC 1.1.1.44). Catalysed by 6-phosphogluconate dehydrogenase: BIU88_10205. Alternatively: 6-Phospho-D-gluconate + NAD+ <=> D-Ribulose 5-phosphate + CO2 + NADH + H+ (R10221, EC 1.1.1.343). Catalysed by 6-phosphogluconate dehydrogenase: BIU88_10205.
4) D-Ribulose 5-phosphate <=> D-Xylulose 5-phosphate (R01529, EC 5.1.3.1). Catalysed by ribulose-phosphate 3-epimerase: BIU88_02340.
5) From the product of step 3: D-Ribulose 5-phosphate <=> D-Ribose 5-phosphate. D-Ribose 5-phosphate <=> D-Ribulose 5-phosphate (R01056, EC 5.3.1.6). Catalysed by ribose 5-phosphate isomerase B: BIU88_05860.
6) D-Ribose 5-phosphate + D-Xylulose 5-phosphate <=> Sedoheptulose 7-phosphate + D-Glyceraldehyde 3-phosphate. Sedoheptulose 7-phosphate + D-Glyceraldehyde 3-phosphate <=> D-Ribose 5-phosphate + D-Xylulose 5-phosphate (R01641, EC 2.2.1.1). Catalysed by transketolase: BIU88_07095, BIU88_10175, BIU88_06290.
7) Sedoheptulose 7-phosphate + D-Glyceraldehyde 3-phosphate <=> D-Erythrose 4-phosphate + D-Fructose 6-phosphate (R08575, EC 2.2.1.2). Catalysed by transaldolase: BIU88_12420.
8) D-Erythrose 4-phosphate + D-Xylulose 5-phosphate <=> D-Fructose 6-phosphate + D-Glyceraldehyde 3-phosphate. D-Fructose 6-phosphate + D-Glyceraldehyde 3-phosphate <=> D-Erythrose 4-phosphate + D-Xylulose 5-phosphate (R01067, EC 2.2.1.1). Catalysed by transketolase: BIU88_07095, BIU88_10175, BIU88_06290.
9) D-Fructose 6-phosphate <=> alpha-D-Glucose 6-phosphate. alpha-D-Glucose 6-phosphate <=> D-Fructose 6-phosphate (R13199, EC 5.3.1.9). Catalysed by glucose-6-phosphate isomerase: BIU88_06155.
10) alpha-D-Glucose 6-phosphate <=> beta-D-Glucose 6-phosphate (R02739, EC 5.3.1.9). Catalysed by glucose-6-phosphate isomerase: BIU88_06155.

[Formaldehyde assimilation, ribulose monophosphate pathway (module M00345, partly present)]
1) D-Ribulose 5-phosphate + Formaldehyde <=> D-arabino-Hex-3-ulose 6-phosphate. Reaction R05338. No gene is listed for this step.
2) D-arabino-Hex-3-ulose 6-phosphate <=> D-Fructose 6-phosphate. Reaction R05339. No gene is listed for this step.
3) D-Fructose 6-phosphate => D-Fructose 1,6-bisphosphate. ATP + D-Fructose 6-phosphate <=> ADP + D-Fructose 1,6-bisphosphate (R00756, EC 2.7.1.11). Catalysed by 6-phosphofructokinase 1: BIU88_02675; ATP-dependent phosphofructokinase / diphosphate-dependent phosphofructokinase: BIU88_01110.
4) D-Fructose 1,6-bisphosphate <=> D-Glyceraldehyde 3-phosphate. D-Fructose 1,6-bisphosphate <=> Glycerone phosphate + D-Glyceraldehyde 3-phosphate (R01068, EC 4.1.2.13). Catalysed by fructose-bisphosphate aldolase, class II: BIU88_05845.

[Further reactions]
  D-Ribose 5-phosphate <=> 5-Phospho-alpha-D-ribose 1-diphosphate. ATP + D-Ribose 5-phosphate <=> AMP + 5-Phospho-alpha-D-ribose 1-diphosphate (R01049, EC 2.7.6.1). Catalysed by ribose-phosphate pyrophosphokinase: BIU88_03980.
  D-Xylulose 5-phosphate => D-Glyceraldehyde 3-phosphate. D-Xylulose 5-phosphate + Orthophosphate <=> Acetyl phosphate + D-Glyceraldehyde 3-phosphate + H2O (R01621, EC 4.1.2.9). Catalysed by xylulose-5-phosphate/fructose-6-phosphate phosphoketolase: BIU88_03030.
  D-Fructose 6-phosphate <=> D-Fructose 1,6-bisphosphate. Diphosphate + D-Fructose 6-phosphate <=> Orthophosphate + D-Fructose 1,6-bisphosphate (R00764, EC 2.7.1.90). Catalysed by ATP-dependent phosphofructokinase / diphosphate-dependent phosphofructokinase: BIU88_01110.
  D-Fructose 1,6-bisphosphate => D-Fructose 6-phosphate. D-Fructose 1,6-bisphosphate + H2O <=> D-Fructose 6-phosphate + Orthophosphate (R00762, EC 3.1.3.11). Catalysed by fructose-1,6-bisphosphatase I: BIU88_01770.
  alpha-D-Glucose 6-phosphate <=> beta-D-Fructose 6-phosphate (R02740, EC 5.3.1.9). Catalysed by glucose-6-phosphate isomerase: BIU88_06155.
  beta-D-Glucose <=> D-Glucono-1,5-lactone. beta-D-Glucose + NAD+ <=> D-Glucono-1,5-lactone + NADH + H+ (R01520, EC 1.1.1.47). Catalysed by glucose 1-dehydrogenase: BIU88_02110.
  beta-D-Glucose <=> D-Glucono-1,5-lactone. beta-D-Glucose + NADP+ <=> D-Glucono-1,5-lactone + NADPH + H+ (R01521, EC 1.1.1.47). Catalysed by glucose 1-dehydrogenase: BIU88_02110.

[Modules complete in this genome]
  Pentose phosphate pathway (Pentose phosphate cycle) (M00004)
  PRPP biosynthesis, ribose-5P => PRPP (M00005)
  Pentose phosphate pathway, oxidative phase, glucose-6P => ribulose-5P (M00006)
  Pentose phosphate pathway, non-oxidative phase, fructose-6P => ribose-5P (M00007)
